Chlorophyll biosynthesis in Pelagomonas calceolata

Class: Porphyrin-containing compound metabolism. Proteins placed by automatic annotation (unreviewed entries).

Member: magnesium chelatase (EC 6.6.1.1). Genes: PECAL_2P21940 (A0A8J2X0B4)
  protoporphyrin IX + Mg(2+) + ATP + H2O = Mg-protoporphyrin IX + ADP + phosphate + 3 H(+) [RHEA:13961]
Member: 3,8-divinyl protochlorophyllide a 8-vinyl-reductase (NADPH) (EC 1.3.1.75). Genes: PECAL_2P28760 (A0A8J2SD94)
  protochlorophyllide a + NADP(+) = 3,8-divinyl protochlorophyllide a + NADPH + H(+) [RHEA:48884]
Other members. Genes: PECAL_2P31500 (A0A8J2SMP4), PECAL_3P14560 (A0A8J2SRS0), PECAL_5P05850 (A0A8J2X5H7)
